A KEGG organism pathway
Organism: Vreelandella titanicae (Prokaryotes > Bacteria > other Gammaproteobacteria > Vreelandella)
Genes are placed on KEGG's reference pathway by orthology. The organism may not use every step.
Only part of this genome's gene assignments is listed here.

Reaction sequence 1:
1) Pyruvate + Thiamin diphosphate => 2-(alpha-Hydroxyethyl)thiamine diphosphate. Pyruvate + Thiamin diphosphate <=> 2-(alpha-Hydroxyethyl)thiamine diphosphate + CO2 (R00014, EC 1.2.4.1). Catalysed by pyruvate dehydrogenase E1 component: aceE (HZS52_10325).
2) 2-(alpha-Hydroxyethyl)thiamine diphosphate + Enzyme N6-(lipoyl)lysine <=> [Dihydrolipoyllysine-residue acetyltransferase] S-acetyldihydrolipoyllysine + Thiamin diphosphate (R03270, EC 1.2.4.1). Catalysed by pyruvate dehydrogenase E1 component: aceE.
3) [Dihydrolipoyllysine-residue acetyltransferase] S-acetyldihydrolipoyllysine => Acetyl-CoA + Enzyme N6-(dihydrolipoyl)lysine. Acetyl-CoA + Enzyme N6-(dihydrolipoyl)lysine <=> CoA + [Dihydrolipoyllysine-residue acetyltransferase] S-acetyldihydrolipoyllysine (R02569, EC 2.3.1.12). Catalysed by pyruvate dehydrogenase E2 component (dihydrolipoyllysine-residue acetyltransferase): aceF (HZS52_10330).
- Alternative to steps 1-3: Pyruvate => Acetyl-CoA. Pyruvate + CoA + NAD+ <=> Acetyl-CoA + CO2 + NADH + H+ (R00209, EC 1.2.1.104). Catalysed by pyruvate dehydrogenase E1 component: aceE; dihydrolipoyl dehydrogenase: lpdA (HZS52_21960); pyruvate dehydrogenase E2 component (dihydrolipoyllysine-residue acetyltransferase): aceF.
4) Enzyme N6-(dihydrolipoyl)lysine <=> Enzyme N6-(lipoyl)lysine. Enzyme N6-(dihydrolipoyl)lysine + NAD+ <=> Enzyme N6-(lipoyl)lysine + NADH + H+ (R07618, EC 1.8.1.4). Catalysed by dihydrolipoyl dehydrogenase: lpdA.

Reaction sequence 2:
1) Octanoyl-[acp] => [Lipoyl-carrier protein E2]-N6-octanoyl-L-lysine. Octanoyl-[acp] + Lipoyl-carrier protein E2 <=> [Lipoyl-carrier protein E2]-N6-octanoyl-L-lysine + Acyl-carrier protein (R12427, EC 2.3.1.181). Catalysed by lipoyl(octanoyl) transferase: lipB (HZS52_15315).
2) [Lipoyl-carrier protein E2]-N6-octanoyl-L-lysine => Enzyme N6-(dihydrolipoyl)lysine. [Lipoyl-carrier protein E2]-N6-octanoyl-L-lysine + [Fe-S] cluster scaffold protein carrying a [4Fe-4S]2+ cluster + 2 S-Adenosyl-L-methionine + 2 Reduced [2Fe-2S] ferredoxin + 8 H+ <=> Enzyme N6-(dihydrolipoyl)lysine + [Fe-S] cluster scaffold protein + 2 Hydrogen sulfide + 4 Fe2+ + 2 L-Methionine + 2 5'-Deoxyadenosine + 2 Oxidized [2Fe-2S] ferredoxin (R12423, EC 2.8.1.8). Catalysed by lipoyl synthase: lipA (HZS52_15320).
3) From the substrate of step 1: Octanoyl-[acp] => [Glycine cleavage system H]-N6-octanoyl-L-lysine. Octanoyl-[acp] + Glycine cleavage system H <=> [Glycine cleavage system H]-N6-octanoyl-L-lysine + Acyl-carrier protein (R12428, EC 2.3.1.181). Catalysed by lipoyl(octanoyl) transferase: lipB.
4) [Glycine cleavage system H]-N6-octanoyl-L-lysine => Dihydrolipoylprotein. [Glycine cleavage system H]-N6-octanoyl-L-lysine + [Fe-S] cluster scaffold protein carrying a [4Fe-4S]2+ cluster + 2 S-Adenosyl-L-methionine + 2 Reduced [2Fe-2S] ferredoxin + 8 H+ <=> Dihydrolipoylprotein + [Fe-S] cluster scaffold protein + 2 Hydrogen sulfide + 4 Fe2+ + 2 L-Methionine + 2 5'-Deoxyadenosine + 2 Oxidized [2Fe-2S] ferredoxin (R12424, EC 2.8.1.8). Catalysed by lipoyl synthase: lipA.

Reaction sequence 3:
1) Glycine + Lipoylprotein <=> [Protein]-S8-aminomethyldihydrolipoyllysine + CO2 (R03425, EC 1.4.4.2). Catalysed by glycine cleavage system P protein (glycine dehydrogenase): gcvP (HZS52_17210).
2) [Protein]-S8-aminomethyldihydrolipoyllysine + Tetrahydrofolate <=> Dihydrolipoylprotein + 5,10-Methylenetetrahydrofolate + Ammonia (R04125, EC 2.1.2.10). Catalysed by glycine cleavage system T protein (aminomethyltransferase): gcvT (HZS52_17195).
3) Dihydrolipoylprotein <=> Lipoylprotein. Dihydrolipoylprotein + NAD+ <=> Lipoylprotein + NADH + H+ (R03815, EC 1.8.1.4). Catalysed by dihydrolipoyl dehydrogenase: lpdA.
4) From the substrate of step 2: Glycine + Tetrahydrofolate => Ammonia + 5,10-Methylenetetrahydrofolate. Glycine + Tetrahydrofolate + NAD+ <=> 5,10-Methylenetetrahydrofolate + Ammonia + CO2 + NADH + H+ (R01221, EC 1.4.1.27). Catalysed by glycine cleavage system P protein (glycine dehydrogenase): gcvP; dihydrolipoyl dehydrogenase: lpdA; glycine cleavage system T protein (aminomethyltransferase): gcvT; glycine cleavage system H protein: gcvH (HZS52_17205).

Further reactions:
- Links Enzyme N6-(dihydrolipoyl)lysine + 2-Methylpropanoyl-CoA and [Dihydrolipoyllysine-residue (2-methylpropanoyl)transferase] S-(2-methylpropanoyl)dihydrolipoyllysine. 2-Methylpropanoyl-CoA + Enzyme N6-(dihydrolipoyl)lysine <=> CoA + [Dihydrolipoyllysine-residue (2-methylpropanoyl)transferase] S-(2-methylpropanoyl)dihydrolipoyllysine (R02662, EC 2.3.1.168). Catalysed by 2-oxoisovalerate dehydrogenase E2 component (dihydrolipoyl transacylase): HZS52_16270.
- Links Enzyme N6-(dihydrolipoyl)lysine + (S)-2-Methylbutanoyl-CoA and [Dihydrolipoyllysine-residue (2-methylpropanoyl)transferase] S-(2-methylbutanoyl)dihydrolipoyllysine. (S)-2-Methylbutanoyl-CoA + Enzyme N6-(dihydrolipoyl)lysine <=> CoA + [Dihydrolipoyllysine-residue (2-methylpropanoyl)transferase] S-(2-methylbutanoyl)dihydrolipoyllysine (R03174, EC 2.3.1.168). Catalysed by 2-oxoisovalerate dehydrogenase E2 component (dihydrolipoyl transacylase): HZS52_16270.
- Links Enzyme N6-(dihydrolipoyl)lysine + 3-Methylbutanoyl-CoA and [Dihydrolipoyllysine-residue (2-methylpropanoyl)transferase] S-(3-methylbutanoyl)dihydrolipoyllysine. 3-Methylbutanoyl-CoA + Enzyme N6-(dihydrolipoyl)lysine <=> CoA + [Dihydrolipoyllysine-residue (2-methylpropanoyl)transferase] S-(3-methylbutanoyl)dihydrolipoyllysine (R04097, EC 2.3.1.168). Catalysed by 2-oxoisovalerate dehydrogenase E2 component (dihydrolipoyl transacylase): HZS52_16270.
- 2-Oxoglutarate + Thiamin diphosphate => 3-Carboxy-1-hydroxypropyl-ThPP. 2-Oxoglutarate + Thiamin diphosphate <=> 3-Carboxy-1-hydroxypropyl-ThPP + CO2 (R00621, EC 1.2.4.2). Catalysed by 2-oxoglutarate dehydrogenase E1 component: HZS52_21970.
- 3-Carboxy-1-hydroxypropyl-ThPP + Enzyme N6-(lipoyl)lysine <=> [Dihydrolipoyllysine-residue succinyltransferase] S-succinyldihydrolipoyllysine + Thiamin diphosphate (R03316, EC 1.2.4.2). Catalysed by 2-oxoglutarate dehydrogenase E1 component: HZS52_21970.
- Links Thiamin diphosphate + 3-Methyl-2-oxobutanoic acid and 2-Methyl-1-hydroxypropyl-ThPP. 3-Methyl-2-oxobutanoic acid + Thiamin diphosphate <=> 2-Methyl-1-hydroxypropyl-ThPP + CO2 (R07599, EC 1.2.4.4). Catalysed by 2-oxoisovalerate dehydrogenase E1 component subunit alpha: HZS52_16260; 2-oxoisovalerate dehydrogenase E1 component subunit beta: HZS52_16265.
- Links 2-Methyl-1-hydroxypropyl-ThPP + Enzyme N6-(lipoyl)lysine and Thiamin diphosphate + [Dihydrolipoyllysine-residue (2-methylpropanoyl)transferase] S-(2-methylpropanoyl)dihydrolipoyllysine. 2-Methyl-1-hydroxypropyl-ThPP + Enzyme N6-(lipoyl)lysine <=> [Dihydrolipoyllysine-residue (2-methylpropanoyl)transferase] S-(2-methylpropanoyl)dihydrolipoyllysine + Thiamin diphosphate (R07600, EC 1.2.4.4). Catalysed by 2-oxoisovalerate dehydrogenase E1 component subunit alpha: HZS52_16260; 2-oxoisovalerate dehydrogenase E1 component subunit beta: HZS52_16265.
- Links Thiamin diphosphate + 4-Methyl-2-oxopentanoate and 3-Methyl-1-hydroxybutyl-ThPP. 4-Methyl-2-oxopentanoate + Thiamin diphosphate <=> 3-Methyl-1-hydroxybutyl-ThPP + CO2 (R07601, EC 1.2.4.4). Catalysed by 2-oxoisovalerate dehydrogenase E1 component subunit alpha: HZS52_16260; 2-oxoisovalerate dehydrogenase E1 component subunit beta: HZS52_16265.
- Links 3-Methyl-1-hydroxybutyl-ThPP + Enzyme N6-(lipoyl)lysine and Thiamin diphosphate + [Dihydrolipoyllysine-residue (2-methylpropanoyl)transferase] S-(3-methylbutanoyl)dihydrolipoyllysine. 3-Methyl-1-hydroxybutyl-ThPP + Enzyme N6-(lipoyl)lysine <=> [Dihydrolipoyllysine-residue (2-methylpropanoyl)transferase] S-(3-methylbutanoyl)dihydrolipoyllysine + Thiamin diphosphate (R07602, EC 1.2.4.4). Catalysed by 2-oxoisovalerate dehydrogenase E1 component subunit alpha: HZS52_16260; 2-oxoisovalerate dehydrogenase E1 component subunit beta: HZS52_16265.
- Links Thiamin diphosphate + (S)-3-Methyl-2-oxopentanoic acid and 2-Methyl-1-hydroxybutyl-ThPP. (S)-3-Methyl-2-oxopentanoic acid + Thiamin diphosphate <=> 2-Methyl-1-hydroxybutyl-ThPP + CO2 (R07603, EC 1.2.4.4). Catalysed by 2-oxoisovalerate dehydrogenase E1 component subunit alpha: HZS52_16260; 2-oxoisovalerate dehydrogenase E1 component subunit beta: HZS52_16265.
- Links 2-Methyl-1-hydroxybutyl-ThPP + Enzyme N6-(lipoyl)lysine and Thiamin diphosphate + [Dihydrolipoyllysine-residue (2-methylpropanoyl)transferase] S-(2-methylbutanoyl)dihydrolipoyllysine. 2-Methyl-1-hydroxybutyl-ThPP + Enzyme N6-(lipoyl)lysine <=> [Dihydrolipoyllysine-residue (2-methylpropanoyl)transferase] S-(2-methylbutanoyl)dihydrolipoyllysine + Thiamin diphosphate (R07604, EC 1.2.4.4). Catalysed by 2-oxoisovalerate dehydrogenase E1 component subunit alpha: HZS52_16260; 2-oxoisovalerate dehydrogenase E1 component subunit beta: HZS52_16265.
- [Dihydrolipoyllysine-residue succinyltransferase] S-glutaryldihydrolipoyllysine => Enzyme N6-(dihydrolipoyl)lysine + Glutaryl-CoA. Glutaryl-CoA + Enzyme N6-(dihydrolipoyl)lysine <=> CoA + [Dihydrolipoyllysine-residue succinyltransferase] S-glutaryldihydrolipoyllysine (R02571, EC 2.3.1.61). Catalysed by 2-oxoglutarate dehydrogenase E2 component (dihydrolipoamide succinyltransferase): odhB (HZS52_21965).
- [Dihydrolipoyllysine-residue succinyltransferase] S-succinyldihydrolipoyllysine => Succinyl-CoA + Enzyme N6-(dihydrolipoyl)lysine. Succinyl-CoA + Enzyme N6-(dihydrolipoyl)lysine <=> CoA + [Dihydrolipoyllysine-residue succinyltransferase] S-succinyldihydrolipoyllysine (R02570, EC 2.3.1.61). Catalysed by 2-oxoglutarate dehydrogenase E2 component (dihydrolipoamide succinyltransferase): odhB.

This pathway is Lipoic acid metabolism - Vreelandella titanicae.
KEGG pathway htt00785
Class: Metabolism > Metabolism of cofactors and vitamins

Modules complete in this genome:
- Glycine cleavage system (M00621)
- Pyruvate oxidation, pyruvate => acetyl-CoA (M00307)
- Lipoic acid biosynthesis, plants and bacteria, octanoyl-ACP => dihydrolipoyl-E2/H (M00881)
